Lipid metabolism > lipid degradation > triacylglycerol lipase activities
Setaria italica, MapMan bin assignment (PLAZA 5.0)

Identifier: 5.7.1
Parent bin: Lipid metabolism > lipid degradation
Child terms with annotated genes: Lipid metabolism > lipid degradation > triacylglycerol lipase activities > monoacylglycerol lipase (15); Lipid metabolism > lipid degradation > triacylglycerol lipase activities > diacyl-/triacylglycerol lipase activities (10)

Lipid metabolism > lipid degradation > triacylglycerol lipase activities > monoacylglycerol lipase (15):
Seita.1G047400, Seita.2G355100, Seita.3G271500, Seita.3G271700, Seita.5G021100, Seita.5G276000, Seita.5G373400, Seita.5G373500, Seita.6G137200, Seita.7G334800, Seita.7G334900, Seita.8G000800, Seita.8G000900, Seita.9G291800, Seita.9G304300

Lipid metabolism > lipid degradation > triacylglycerol lipase activities > diacyl-/triacylglycerol lipase activities (10):
Seita.5G327000, Seita.6G221800, Seita.8G145800, Seita.9G041700, Seita.7G266300, Seita.7G028300, Seita.4G207100, Seita.4G082600, Seita.2G140000, Seita.1G332000
